Regulon: Lus10035256.g targets
Species: Linum usitatissimum
Database: PlantRegMap
Method: promoter motif matches that lie in conserved elements or pass the FunTFBS conservation filter

Targets with a functional binding site (FunTFBS) (11):
Lus10002676.g, Lus10002677.g, Lus10013013.g, Lus10013356.g, Lus10019489.g, Lus10022868.g, Lus10026179.g, Lus10029085.g, Lus10033962.g, Lus10041672.g, Lus10042343.g
